# External stimuli response > light > UV-B light

Organism: Avicennia marina
Source: MapMan bin assignment (PLAZA 5.0)

External stimuli response > light > UV-B light > photoreceptor (UVR8) (2):
MSTRG.23492 MSTRG.2767

External stimuli response > light > UV-B light > transcriptional regulator (HY5) (3):
- MSTRG.1716
- MSTRG.14090
- MSTRG.25997

External stimuli response > light > UV-B light > regulatory protein (RUP) (1):
MSTRG.8454

Identifier: 26.1.3
Parent bin: External stimuli response > light
Child terms with annotated genes: External stimuli response > light > UV-B light > photoreceptor (UVR8) (2); External stimuli response > light > UV-B light > transcriptional regulator (HY5) (3); External stimuli response > light > UV-B light > regulatory protein (RUP) (1)
